A KEGG organism pathway
Organism: Nocardioides marmotae (Prokaryotes > Bacteria > Actinomycetota > Nocardioides)
The steps and any description are KEGG's general ones. This genome's genes are matched to them by orthology.
Only part of this genome's gene assignments is listed here.

Reactions:
UDP-N-acetylmuramoyl-L-alanyl-gamma-D-glutamyl-L-lysine + D-Alanyl-D-alanine => UDPMurNAc(oyl-L-Ala-D-gamma-Glu-L-Lys-D-Ala-D-Ala). ATP + UDP-N-acetylmuramoyl-L-alanyl-gamma-D-glutamyl-L-lysine + D-Alanyl-D-alanine <=> ADP + Orthophosphate + UDPMurNAc(oyl-L-Ala-D-gamma-Glu-L-Lys-D-Ala-D-Ala) (R04573, EC 6.3.2.10). Catalysed by UDP-N-acetylmuramoyl-tripeptide--D-alanyl-D-alanine ligase: murF (HPC71_08025).
UDPMurNAc(oyl-L-Ala-D-gamma-Glu-L-Lys-D-Ala-D-Ala) + di-trans,poly-cis-Undecaprenyl phosphate => MurAc(oyl-L-Ala-D-gamma-Glu-L-Lys-D-Ala-D-Ala)-diphospho-undecaprenol. UDPMurNAc(oyl-L-Ala-D-gamma-Glu-L-Lys-D-Ala-D-Ala) + di-trans,poly-cis-Undecaprenyl phosphate <=> UMP + MurAc(oyl-L-Ala-D-gamma-Glu-L-Lys-D-Ala-D-Ala)-diphospho-undecaprenol (R05629, EC 2.7.8.13). Catalysed by phospho-N-acetylmuramoyl-pentapeptide-transferase: HPC71_08030.
MurAc(oyl-L-Ala-D-gamma-Glu-L-Lys-D-Ala-D-Ala)-diphospho-undecaprenol => Undecaprenyl-diphospho-N-acetylmuramoyl-(N-acetylglucosamine)-L-alanyl-gamma-D-glutamyl-L-lysyl-D-alanyl-D-alanine. MurAc(oyl-L-Ala-D-gamma-Glu-L-Lys-D-Ala-D-Ala)-diphospho-undecaprenol + UDP-N-acetyl-alpha-D-glucosamine <=> Undecaprenyl-diphospho-N-acetylmuramoyl-(N-acetylglucosamine)-L-alanyl-gamma-D-glutamyl-L-lysyl-D-alanyl-D-alanine + UDP (R05662, EC 2.4.1.227). Catalysed by UDP-N-acetylglucosamine--N-acetylmuramyl-(pentapeptide) pyrophosphoryl-undecaprenol N-acetylglucosamine transferase: murG (HPC71_08045).
UDP-N-acetylmuramoyl-L-alanyl-D-glutamate => UDP-N-acetylmuramoyl-L-alanyl-gamma-D-glutamyl-meso-2,6-diaminopimelate. ATP + UDP-N-acetylmuramoyl-L-alanyl-D-glutamate + meso-2,6-Diaminoheptanedioate <=> ADP + Orthophosphate + UDP-N-acetylmuramoyl-L-alanyl-gamma-D-glutamyl-meso-2,6-diaminopimelate (R02788, EC 6.3.2.13). Catalysed by UDP-N-acetylmuramoyl-L-alanyl-D-glutamate--2,6-diaminopimelate ligase: HPC71_08020.
UDP-N-acetylmuramoyl-L-alanyl-gamma-D-glutamyl-meso-2,6-diaminopimelate + D-Alanyl-D-alanine => UDP-N-acetylmuramoyl-L-alanyl-D-glutamyl-6-carboxy-L-lysyl-D-alanyl-D-alanine. ATP + UDP-N-acetylmuramoyl-L-alanyl-gamma-D-glutamyl-meso-2,6-diaminopimelate + D-Alanyl-D-alanine <=> ADP + Orthophosphate + UDP-N-acetylmuramoyl-L-alanyl-D-glutamyl-6-carboxy-L-lysyl-D-alanyl-D-alanine (R04617, EC 6.3.2.10). Catalysed by UDP-N-acetylmuramoyl-tripeptide--D-alanyl-D-alanine ligase: murF.
UDP-N-acetylmuramoyl-L-alanyl-D-glutamyl-6-carboxy-L-lysyl-D-alanyl-D-alanine + di-trans,poly-cis-Undecaprenyl phosphate => Undecaprenyl-diphospho-N-acetylmuramoyl-L-alanyl-D-glutamyl-meso-2,6-diaminopimeloyl-D-alanyl-D-alanine. UDP-N-acetylmuramoyl-L-alanyl-D-glutamyl-6-carboxy-L-lysyl-D-alanyl-D-alanine + di-trans,poly-cis-Undecaprenyl phosphate <=> UMP + Undecaprenyl-diphospho-N-acetylmuramoyl-L-alanyl-D-glutamyl-meso-2,6-diaminopimeloyl-D-alanyl-D-alanine (R05630, EC 2.7.8.13). Catalysed by phospho-N-acetylmuramoyl-pentapeptide-transferase: HPC71_08030.
Undecaprenyl-diphospho-N-acetylmuramoyl-L-alanyl-D-glutamyl-meso-2,6-diaminopimeloyl-D-alanyl-D-alanine => Undecaprenyl-diphospho-N-acetylmuramoyl-(N-acetylglucosamine)-L-alanyl-D-glutamyl-meso-2,6-diaminopimeloyl-D-alanyl-D-alanine. Undecaprenyl-diphospho-N-acetylmuramoyl-L-alanyl-D-glutamyl-meso-2,6-diaminopimeloyl-D-alanyl-D-alanine + UDP-N-acetyl-alpha-D-glucosamine <=> Undecaprenyl-diphospho-N-acetylmuramoyl-(N-acetylglucosamine)-L-alanyl-D-glutamyl-meso-2,6-diaminopimeloyl-D-alanyl-D-alanine + UDP (R05032, EC 2.4.1.227). Catalysed by UDP-N-acetylglucosamine--N-acetylmuramyl-(pentapeptide) pyrophosphoryl-undecaprenol N-acetylglucosamine transferase: murG.
UDP-N-acetylmuramoyl-L-alanine => UDP-N-acetyl-alpha-D-muramoyl-L-alanyl-L-glutamate. ATP + UDP-N-acetylmuramoyl-L-alanine + L-Glutamate <=> ADP + Orthophosphate + UDP-N-acetyl-alpha-D-muramoyl-L-alanyl-L-glutamate (R12272, EC 6.3.2.53). Catalysed by UDP-N-acetylmuramoyl-L-alanine---L-glutamate ligase: murD (HPC71_14690).
trans,trans-Farnesyl diphosphate => di-trans,poly-cis-Undecaprenyl diphosphate. trans,trans-Farnesyl diphosphate + 8 Isopentenyl diphosphate <=> di-trans,poly-cis-Undecaprenyl diphosphate + 8 Diphosphate (R06447, EC 2.5.1.31). Catalysed by undecaprenyl diphosphate synthase: HPC71_14345.

Other genes on the map:
HPC71_08015: penicillin-binding protein 2 [K03587; EC 3.4.16.4]
ftsW (HPC71_08040): putative lipid II flippase FtsW [K03588; EC 2.4.99.28]
mrdA (HPC71_06475): penicillin-binding protein 2 [K05515; EC 3.4.16.4]
rodA (HPC71_06480): peptidoglycan glycosyltransferase [K05837; EC 2.4.99.28]
dacB (HPC71_01725): serine-type D-Ala-D-Ala carboxypeptidase/endopeptidase (penicillin-binding protein 4) [K07259; EC 3.4.16.4, 3.4.21.-]

Name of this pathway: Peptidoglycan biosynthesis - Nocardioides marmotae
KEGG pathway nmar00550
Class: Metabolism > Glycan biosynthesis and metabolism
